UDP-alpha-D-glucuronate biosynthesis in Gordonia soli NBRC 108243

Class: Nucleotide-sugar biosynthesis. Proteins placed by automatic annotation (unreviewed entries).

Sub-pathway: UDP-alpha-D-glucuronate from UDP-alpha-D-glucose
Step 1 of 1: UDP-glucose 6-dehydrogenase (EC 1.1.1.22). Genes: ugd (GS4_08_00790, M0QFV6)
  UDP-alpha-D-glucose + 2 NAD(+) + H2O = UDP-alpha-D-glucuronate + 2 NADH + 3 H(+) [RHEA:23596]
